# Pentose and glucuronate interconversions - Daktulosphaira vitifoliae (grape phylloxera)
KEGG pathway dvt00040
Organism: Daktulosphaira vitifoliae (grape phylloxera) (Eukaryotes > Animals > Insects > other Insecta)
Genes are placed on KEGG's reference pathway by orthology. The organism may not use every step.
Class: Metabolism > Carbohydrate metabolism

Glucuronate pathway (uronate pathway) (module M00014, complete in this genome)
1. UDP-glucose <=> UDP-glucuronate. UDP-glucose + H2O + 2 NAD+ <=> UDP-glucuronate + 2 NADH + 2 H+ (R00286, EC 1.1.1.22). Catalysed by UDPglucose 6-dehydrogenase: sgl (126894908).
2. UDP-glucuronate <=> beta-D-Glucuronoside. UDP-glucuronate + ROH <=> UDP + beta-D-Glucuronoside (R01383, EC 2.4.1.17). Catalysed by glucuronosyltransferase: 126893524, 126894295, 126894296, 126894298, 126894887, 126895405, 126895443, 126895695, 126896103, 126896250, 126896251, 126897764, 126899278, 126901003, 126904009, 126904126, 126904127, 126904593, 126905587, 126906205, 126907223.
3. beta-D-Glucuronoside => D-Glucuronate. H2O + beta-D-Glucuronoside <=> D-Glucuronate + Alcohol (R01478, EC 3.2.1.31). Catalysed by beta-glucuronidase: 126894033, 126901184.
4. D-Glucuronate <=> L-Gulonate. L-Gulonate + NADP+ <=> D-Glucuronate + NADPH + H+ (R01481, EC 1.1.1.2). Catalysed by alcohol dehydrogenase (NADP+): 126908140, 126908142, 126908633.
5. L-Gulonate <=> 3-Dehydro-L-gulonate. L-Gulonate + NAD+ <=> 3-Dehydro-L-gulonate + NADH + H+ (R02640, EC 1.1.1.45). Catalysed by L-gulonate 3-dehydrogenase: 126895480.
6. 3-Dehydro-L-gulonate <=> L-Xylulose. 3-Dehydro-L-gulonate <=> L-Xylulose + CO2 (R01905, EC 4.1.1.34). Catalysed by dehydro-L-gulonate decarboxylase: 126902240.
7. L-Xylulose <=> Xylitol. Xylitol + NADP+ <=> L-Xylulose + NADPH + H+ (R01904, EC 1.1.1.10). Catalysed by L-xylulose reductase: 126905466, 126905575, 126905576.
8. Xylitol <=> D-Xylulose. Xylitol + NAD+ <=> D-Xylulose + NADH + H+ (R01896, EC 1.1.1.14). Catalysed by L-iditol 2-dehydrogenase: 126896957.
9. D-Xylulose <=> D-Xylulose 5-phosphate. ATP + D-Xylulose <=> ADP + D-Xylulose 5-phosphate (R01639, EC 2.7.1.17). Catalysed by xylulokinase: 126904430.

Further reactions
D-Glucose 1-phosphate => UDP-glucose. UTP + D-Glucose 1-phosphate <=> Diphosphate + UDP-glucose (R00289, EC 2.7.7.9). Catalysed by UTP--glucose-1-phosphate uridylyltransferase: UGP (126907457).
Xylitol <=> D-Xylose. Xylitol + NADP+ <=> D-Xylose + NADPH + H+ (R01431, EC 1.1.1.21). Catalysed by aldehyde reductase: 126908141, 126908187, 126909421, 126910182.
D-Xylose => D-Xylonolactone. D-Xylose + NADP+ <=> D-Xylonolactone + NADPH + H+ (R01430, EC 1.1.1.179). Catalysed by dihydrodiol dehydrogenase / D-xylose 1-dehydrogenase (NADP): 126893531.
D-Ribulose 5-phosphate <=> D-Xylulose 5-phosphate (R01529, EC 5.1.3.1). Catalysed by ribulose-phosphate 3-epimerase: Rpe (126903558).
D-Ribulose <=> D-Ribulose 5-phosphate. ATP + D-Ribulose <=> ADP + D-Ribulose 5-phosphate (R01526, EC 2.7.1.47). Catalysed by D-ribulokinase: 126902237.
L-Arabitol <=> L-Arabinose. L-Arabitol + NAD+ <=> L-Arabinose + NADH + H+ (R01758, EC 1.1.1.21). Catalysed by aldehyde reductase: 126908141, 126908187, 126909421, 126910182.
L-Arabitol <=> L-Arabinose. L-Arabitol + NADP+ <=> L-Arabinose + NADPH + H+ (R01759, EC 1.1.1.21). Catalysed by aldehyde reductase: 126908141, 126908187, 126909421, 126910182.

Modules complete in this genome
Glucuronate pathway (uronate pathway) (M00014)
